Organism: Marchantia polymorpha
Source: MapMan bin assignment (PLAZA 5.0)

Genes assigned to this bin (1):
- Mapoly0010s0036

MapMan bin: RNA biosynthesis > RNA polymerase II-dependent transcription > transcription elongation > PAF1C transcription initiation and elongation complex > component VIP6/CTR9
Identifier: 15.3.5.1.4
Parent bin: RNA biosynthesis > RNA polymerase II-dependent transcription > transcription elongation > PAF1C transcription initiation and elongation complex
